KDO(2)-lipid A biosynthesis in Sphingomonas lenta

Class: Glycolipid biosynthesis. Proteins placed by automatic annotation (unreviewed entries).

Other members. Genes: acpP (CKY28_01980, A0A2A2SJY8)
